Pathway: Cell cycle - Caulobacter - Martelella endophytica
KEGG pathway mey04112
Organism: Martelella endophytica (Prokaryotes > Bacteria > Alphaproteobacteria > Martelella)
Derived from the reference map by orthology, which does not show that the pathway is active here.
Class: Cellular Processes > Cell growth and death

Cell cycle progression of Caulobacter crescentus is implemented by an elaborate transcriptional regulatory network. During the life cycle, Caulobacter divides asymmetrically producing two distinct cell types with specialized development programs. The sessile stalked cell immediately initiates a new round of division cycle, whereas the motile swarmer cell remains in the G1 phase for a defined interval before differentiating into the stalked cell and entering into the S phase. The division process is centered around three master regulator proteins, DnaA, GcrA, and CtrA. DnaA and GcrA together drive the synthesis of proteins needed to complete DNA replication. CtrA controls the transcription of a diverse group of genes, which are required for essential morphological, metabolic, and cell cycle events.

## Interactions and regulation (reference wiring, genes placed by orthology)
TM49_13075 [pleC] activates TM49_18755 [pleD] by phosphorylation.
TM49_13075 [pleC] inhibits TM49_18760 [divK] by dephosphorylation.
TM49_18760 [divK] inhibits TM49_15200 [cckA].
TM49_15200 [cckA] activates TM49_21320 [chpT] by phosphorylation.
TM49_21320 [chpT] activates TM49_21305 [ctrA] by phosphorylation.
TM49_21320 [chpT] inhibits TM49_01450 [cpdR]/TM49_20410 [cpdR] by phosphorylation.
TM49_21305 [ctrA] induces expression of TM49_18760 [divK], TM49_18235 [ftsQ], TM49_18225 [ftsZ], TM49_18230 [ftsA], TM49_18255 [ftsW], TM49_18250 [murG], TM49_20965 [ccrM] and TM49_18755 [pleD].
TM49_10145 [dnaA] induces expression of TM49_14585 [dnaB].
TM49_14855 [lon] inhibits TM49_20965 [ccrM].
The complex of clpP/TM49_10250 [clpP] + TM49_14850 [clpX] inhibits TM49_21305 [ctrA].
The complex of clpP/TM49_10250 [clpP] + TM49_14850 [clpX] inhibits TM49_01450 [cpdR]/TM49_20410 [cpdR].

## Genes
TM49_14855: DNA-binding protein [K01338; EC 3.4.21.53]
TM49_10250: Clp protease [K01358; EC 3.4.21.92]
clpP (TM49_14845): Clp protease [K01358; EC 3.4.21.92]
TM49_10145: chromosomal replication initiation protein [K02313]
TM49_14585: DNA helicase [K02314; EC 5.6.2.3]
TM49_18755: hypothetical protein [K02488; EC 2.7.7.65]
TM49_18250: UDP-diphospho-muramoylpentapeptide beta-N-acetylglucosaminyltransferase [K02563; EC 2.4.1.227]
TM49_18225: cell division protein FtsZ [K03531]
TM49_14850: Clp protease ATP-binding protein [K03544]
TM49_18255: cell division protein FtsW [K03588; EC 2.4.99.28]
TM49_18235: hypothetical protein [K03589]
TM49_18230: cell division protein FtsA [K03590]
TM49_13075: hypothetical protein [K07716; EC 2.7.13.3]
TM49_18760: chemotaxis protein CheY [K11443]
TM49_14945: zinc metalloprotease [K11749; EC 3.4.24.-]
TM49_20965: modification methylase [K13581; EC 2.1.1.72]
TM49_21305: chemotaxis protein CheY [K13584]
TM49_15200: histidine kinase [K13587; EC 2.7.13.3]
TM49_21320: histidine phosphotransferase [K13588]
TM49_01450: MFS transporter [K13589]
TM49_20410: MFS transporter [K13589]
